Nucleotide metabolism > purines > GMP biosynthesis
Eucalyptus grandis, MapMan bin assignment (PLAZA 5.0)

Identifier: 6.1.2
Parent bin: Nucleotide metabolism > purines
Child terms with annotated genes: Nucleotide metabolism > purines > GMP biosynthesis > AMP deaminase activities (2); Nucleotide metabolism > purines > GMP biosynthesis > IMP dehydrogenase (IMPDH) (3); Nucleotide metabolism > purines > GMP biosynthesis > GMP synthetase (GMPS) (1)

Nucleotide metabolism > purines > GMP biosynthesis > AMP deaminase activities (2):
- LOC104421999 (AMP deaminase)
- LOC104441389 (N6-mAMP deaminase)

Nucleotide metabolism > purines > GMP biosynthesis > IMP dehydrogenase (IMPDH) (3):
- LOC104430759 (inosine-5'-monophosphate dehydrogenase)
- LOC104445102 (inosine-5'-monophosphate dehydrogenase)
- LOC104419467 (inosine-5'-monophosphate dehydrogenase)

Nucleotide metabolism > purines > GMP biosynthesis > GMP synthetase (GMPS) (1):
- Eucgr.E00626
